Organism: Paraclostridium bifermentans. Proteins placed by automatic annotation (unreviewed entries).

Sub-pathway: D-glyceraldehyde 3-phosphate and glycerone phosphate from D-tagatose 6-phosphate
Step 1 of 2: tagatose-6-phosphate kinase (EC 2.7.1.144). Genes: rbsK (D4A35_02135, A0A1X2JL74), pfkB (D4A35_04315, A0A5P3XBZ7), pfkB (D4A35_03845, A0A5P3XE09), rbsK (D4A35_17325, A0A5P3XJT6)
  D-tagatofuranose 6-phosphate + ATP = D-tagatofuranose 1,6-bisphosphate + ADP + H(+) [RHEA:12420]

Pathway: D-tagatose 6-phosphate degradation (carbohydrate metabolism) in Paraclostridium bifermentans.
